One subsystem of Flavobacterium_frigidarium_A3_bc50_testmultiplegenomes (TheMEMOLab/SalmonMicrobialGenomeAtlas_SMGA), a genome-scale metabolic model of Flavobacterium frigidarium: 9 reactions and 10 genes.
The model file names no subsystems; reactions are grouped by the subsystem or pathway that their identifiers have in BiGG, VMH, KEGG or MetaCyc, so a group may be only a fragment of its pathway.

reaction | equation | compartment | EC | gene rule | PMID
D Mannitol NAD plus 2 oxidoreductase | Nicotinamide adenine dinucleotide + D-Mannitol <-> H+ + Nicotinamide adenine dinucleotide - reduced + D-Fructose | cytosol | 1.1.1.11, 1.1.1.124, 1.1.1.138 | Flavobacterium_frigidarium_A3_bc50__testmultiplegenomes.RAST.CDS.1824 or Flavobacterium_frigidarium_A3_bc50__testmultiplegenomes.RAST.CDS.1826 | -
D mannose 6 phosphate 1 6 phosphomutase | D-Mannose 6-phosphate <-> D-Mannose 1-phosphate | cytosol | 5.4.2.8 | Flavobacterium_frigidarium_A3_bc50__testmultiplegenomes.RAST.CDS.1601 or Flavobacterium_frigidarium_A3_bc50__testmultiplegenomes.RAST.CDS.1745 | -
GDP mannose mannophosphohydrolase | H2O + GDP-D-mannose <-> 2 H+ + GMP + D-Mannose 1-phosphate | cytosol | 3.6.1.-, 3.6.1.21 | Flavobacterium_frigidarium_A3_bc50__testmultiplegenomes.RAST.CDS.2709 | -
GDP D mannose 1 phosphate guanylyltransferase | GDP + D-Mannose 1-phosphate -> Phosphate + GDP-D-mannose | cytosol | 2.7.7.22 | Flavobacterium_frigidarium_A3_bc50__testmultiplegenomes.RAST.CDS.764 | -
GDP mannose 4 6 hydro lyase GDP 4 dehydro 6 deoxy D mannose forming | GDP-D-mannose -> H2O + GDP-4-dehydro-6-deoxy-D-mannose | cytosol | 4.2.1.47 | Flavobacterium_frigidarium_A3_bc50__testmultiplegenomes.RAST.CDS.501 | -
GDP L fucose NADP plus 4 oxidoreductase 3 5 epimerizing | Nicotinamide adenine dinucleotide phosphate + GDP-L-fucose <-> H+ + Nicotinamide adenine dinucleotide phosphate - reduced + GDP-4-dehydro-6-deoxy-D-mannose | cytosol | 1.1.1.271 | Flavobacterium_frigidarium_A3_bc50__testmultiplegenomes.RAST.CDS.499 | -
GTP alpha D mannose 1 phosphate guanylyltransferase | GTP + D-Mannose 1-phosphate -> Diphosphate + GDP-D-mannose | cytosol | 2.7.7.13 | Flavobacterium_frigidarium_A3_bc50__testmultiplegenomes.RAST.CDS.764 | -
ATP D fructose 1 phosphate 6 phosphotransferase | ATP + D-Fructose 1-phosphate -> H+ + ADP + D-Fructose 1,6-bisphosphate | cytosol | 2.7.1.56 | Flavobacterium_frigidarium_A3_bc50__testmultiplegenomes.RAST.CDS.3304 | -
D Fructose 1 phosphate D glyceraldehyde 3 phosphate lyase | D-Fructose 1-phosphate <-> Dihydroxyacetone phosphate + D-Glyceraldehyde | cytosol | 4.1.2.13 | Flavobacterium_frigidarium_A3_bc50__testmultiplegenomes.RAST.CDS.587 | -

Subsystem: Fructose and mannose metabolism